MapMan bin: External stimuli response > light > UV-A/blue light > phototropin-mediated photoperception > phototropin signalling factor (RPT2)
Species: Carpinus fangiana
Database: MapMan bin assignment (PLAZA 5.0)
Identifier: 26.1.2.2.4
Parent bin: External stimuli response > light > UV-A/blue light > phototropin-mediated photoperception

Genes assigned to this bin (1):
- Cfa011848
